Pentose phosphate pathway in unclassified Veillonella (metagenomic species pangenome msp_1294)
Subsystem of Gut microbiome atlas model msp_1294, a genome-scale metabolic model of unclassified Veillonella (metagenomic species pangenome msp_1294). It holds 21 reactions.
The model file names no subsystems; reactions are grouped by the subsystem or pathway that their identifiers have in BiGG, VMH, KEGG or MetaCyc, so a group may be only a fragment of its pathway.

1. ATP:D-ribose 5-phosphotransferase, EC 2.7.1.15
   ATP + D-Ribose => ADP + ribose-5-phosphate  (cytosol)

2. ATP:D-ribose-5-phosphate pyrophosphotransferase, EC 2.7.6.1
   ATP + ribose-5-phosphate => AMP + PRPP  (cytosol)

3. D-Ribose-5-phosphate ketol-isomerase, EC 5.3.1.6
   ribose-5-phosphate <=> D-Ribulose5-phosphate  (cytosol)

4. 6-Phospho-D-gluconate:NADP+ 2-oxidoreductase (decarboxylating), EC 1.1.1.44
   NADP + 6-Phospho-D-gluconate <=> NADPH + CO2 + D-Ribulose5-phosphate  (cytosol)

5. D-Ribulose-5-phosphate 3-epimerase, EC 5.1.3.1
   D-Ribulose5-phosphate <=> D-Xylulose5-phosphate  (cytosol)

6. D-Ribose 1,5-phosphomutase, EC 5.4.2.2, 5.4.2.7
   Ribose 1-phosphate <=> ribose-5-phosphate  (cytosol)

7. beta-D-Glucose:NAD+ 1-oxoreductase, EC 1.1.1.47
   NAD + beta-D-Glucose <=> NADH + H+ + Gluconolactone  (cytosol)

8. beta-D-Glucose:NADP+ 1-oxoreductase, EC 1.1.1.47
   NADP + beta-D-Glucose <=> NADPH + H+ + Gluconolactone  (cytosol)

9. ATP:2-dehydro-3-deoxy-D-gluconate 6-phosphotransferase, EC 2.7.1.45
   ATP + 2-keto-3-deoxygluconate => ADP + 2-Keto-3-deoxy-6-phosphogluconate  (cytosol)

10. 2-dehydro-3-deoxy-D-gluconate-6-phosphate, EC 4.1.2.14
   2-Keto-3-deoxy-6-phosphogluconate <=> Pyruvate + Glyceraldehyde3-phosphate  (cytosol)

11. 2-Deoxy-D-ribose-5-phosphate acetaldehyde-lyase, EC 4.1.2.4
   deoxyribose-5-phosphate <=> Acetaldehyde + Glyceraldehyde3-phosphate  (cytosol)

12. Sedoheptulose-7-phosphate:D-glyceraldehyde-3-phosphate, EC 2.2.1.1
   Glyceraldehyde3-phosphate + Sedoheptulose7-phosphate => ribose-5-phosphate + D-Xylulose5-phosphate  (cytosol)

13. Sedoheptulose-7-phosphate:D-glyceraldehyde-3-phosphate, EC 2.2.1.2
   Glyceraldehyde3-phosphate + Sedoheptulose7-phosphate <=> D-fructose-6-phosphate + D-Erythrose4-phosphate  (cytosol)

14. D-gluconate:NADP+ oxidoreductase, EC 1.1.1.215
   NADPH + H+ + 2-Dehydro-D-gluconate => NADP + GLCN  (cytosol)

15. ATP:D-Gluconate 6-phosphotransferase, EC 2.7.1.12
   ATP + GLCN => ADP + 6-Phospho-D-gluconate  (cytosol)

16. beta-D-Glucose-6-phosphate:NADP+ 1-oxoreductase, EC 1.1.1.49
   NADP + beta-D-Glucose 6-phosphate <=> NADPH + H+ + 6-phospho-D-glucono-1-5-lactone  (cytosol)

17. 6-Phospho-D-glucono-1,5-lactone lactonohydrolase, EC 3.1.1.31
   H2O + 6-phospho-D-glucono-1-5-lactone => H+ + 6-Phospho-D-gluconate  (cytosol)

18. 2-Deoxy-D-ribose 1-phosphate 1,5-phosphomutase, EC 5.4.2.7
   deoxyribose-1-phosphate <=> deoxyribose-5-phosphate  (cytosol)

19. Deoxyribokinase, EC 2.7.1.15
   ADP + deoxyribose-5-phosphate <=> ATP + Thyminose  (cytosol)

20. glyceraldehyde ferredoxin oxidoreductase, EC 1.2.7.5
   H2O + D-Glyceraldehyde + Oxidizedferredoxin <=> H+ + Glycerate + Reducedferredoxin  (cytosol)

21. glycerate kinase, EC 2.7.1.31
   ATP + Glycerate => ADP + 2-Phospho-D-glycerate  (cytosol)